panAsp_v2_187_50_1385 (panAsp-GEM): beta-Alanine metabolism
Organism: Aspergillus oryzae
4 reactions and 4 genes.

1. L-aspartate 1-carboxy-lyase (beta-alanine-forming) (OtherAsp_R00489), EC 4.1.1.11, 4.1.1.15
   L-aspartate <=> beta-alanine + CO2  (cytoplasm)
   Genes: cluster_2823
   Note: Added from OtherAsp via addRxnsAndMets()

2. primary-amine oxidase (OtherAsp_R03139), EC 1.4.3.21, 1.4.3.22
   trimethylenediamine + H2O + oxygen => 3-aminopropanal + hydrogen peroxide + NH3  (cytoplasm)
   Genes: cluster_2838 or cluster_3637
   Note: Added from OtherAsp via addRxnsAndMets()

3. spermidine:oxygen oxidoreductase (spermidine-forming) (OtherAsp_R09076_Extracellular_Extracellular), EC 1.5.3.16, 1.5.3.17
   H2O + oxygen + spermine => hydrogen peroxide + spermidine + 3-aminopropanal  (extracellular)
   Genes: cluster_1766
   Note: Added from OtherAsp via addRxnsAndMets()

4. spermidine:(acceptor) oxidoreductase (OtherAsp_R01914_Extracellular_Extracellular), EC 1.5.3.14, 1.5.99.6
   H2O + oxygen + spermidine => hydrogen peroxide + 4-aminobutanal + trimethylenediamine  (extracellular)
   Genes: cluster_1766
   Note: Added from OtherAsp via addRxnsAndMets()